Propanoyl-CoA degradation in Qipengyuania oceanensis

Class: Metabolic intermediate metabolism. Proteins placed by automatic annotation (unreviewed entries).

Sub-pathway: succinyl-CoA from propanoyl-CoA
Step 1 of 3: propionyl-CoA carboxylase (EC 6.4.1.3). Genes: GRI48_00435 (A0A844YD19)
  propanoyl-CoA + hydrogencarbonate + ATP = (S)-methylmalonyl-CoA + ADP + phosphate + H(+) [RHEA:23720]
